Transport, Outer Membrane Porin in Desulfovibrio fairfieldensis CCUG 45958
Subsystem of EMBL GEMs Desulfovibrio fairfieldensis CCUG 45958, a genome-scale metabolic model of Desulfovibrio fairfieldensis CCUG 45958. It holds 66 reactions and 2 genes.
The model file names no subsystems; reactions are grouped by the subsystem or pathway that their identifiers have in BiGG, VMH, KEGG or MetaCyc, so a group may be only a fragment of its pathway.

1. LalaDgluMdap (tripeptide) transport via diffusion (extracellular to periplasm) (3PEPTtex)
   L-alanine-D-glutamate-meso-2,6-diaminoheptanedioate [extracellular space] <-> L-alanine-D-glutamate-meso-2,6-diaminoheptanedioate [periplasm]

2. 4-hydroxy-benzyl alcohol transport via diffusion (extracellular to periplasm) (4HBAtex)
   4-Hydroxy-benzyl alcohol [extracellular space] <-> 4-Hydroxy-benzyl alcohol [periplasm]
   Genes: WP_008686147.1

3. LalaDgluMdapDala (pentapeptide) transport via diffusion (extracellular to periplasm) (4PEPTtex)
   L-alanine-D-glutamate-meso-2,6-diaminoheptanedioate-D-alanine [extracellular space] <-> L-alanine-D-glutamate-meso-2,6-diaminoheptanedioate-D-alanine [periplasm]

4. Acetate transport via diffusion (extracellular to periplasm) (ACtex)
   Acetate [extracellular space] <-> Acetate [periplasm]
   Genes: WP_008686147.1

5. Adenine transport via diffusion (extracellular to periplasm) (ADEtex)
   Adenine [extracellular space] <-> Adenine [periplasm]

6. D-alanyl-D-alanine (DalaDala) transport via diffusion (extracellular to periplasm) (ALAALAtex)
   D-Alanyl-D-alanine [extracellular space] <-> D-Alanyl-D-alanine [periplasm]

7. L-alanine transport via diffusion (extracellular to periplasm) (ALAtex)
   L-Alanine [extracellular space] <-> L-Alanine [periplasm]

8. GlcNAc-anhMurNAc transport via diffusion (extracellular to periplasm) (ANHGMtex)
   N-Acetyl-D-glucosamine(anhydrous)N-Acetylmuramic acid [extracellular space] <-> N-Acetyl-D-glucosamine(anhydrous)N-Acetylmuramic acid [periplasm]

9. Arsenite transport via diffusion (extracellular to periplasm) (ASO3tex)
   Arsenite [extracellular space] <-> Arsenite [periplasm]

10. L-aspartate transport via diffusion (extracellular to periplasm) (ASPtex)
   L-Aspartate [extracellular space] <-> L-Aspartate [periplasm]

11. Butanesulfonate transport via diffusion (extracellular to periplasm) (BUTSO3tex)
   Butanesulfonate [extracellular space] <-> Butanesulfonate [periplasm]
   Genes: WP_008686147.1

12. Butyrate transport via diffusion (extracellular to periplasm) (BUTtex)
   Butyrate (n-C4:0) [extracellular space] <-> Butyrate (n-C4:0) [periplasm]
   Genes: WP_008686147.1

13. Calcium (Ca+2) transport via diffusion (extracellular to periplasm) (CA2tex), EC 3.6.3.8
   Calcium [extracellular space] <-> Calcium [periplasm]
   Genes: WP_008686147.1

14. Cadmium (Cd+2) transport via diffusion (extracellular to periplasm) (CD2tex)
   Cadmium [extracellular space] <-> Cadmium [periplasm]
   Genes: WP_008686147.1

15. Chloride (Cl-1) transport via diffusion (extracellular to periplasm) (CLtex)
   Chloride [extracellular space] <-> Chloride [periplasm]
   Genes: WP_008686147.1

16. CO2 transport via diffusion (extracellular to periplasm) (CO2tex)
   CO2 [extracellular space] <-> CO2 [periplasm]
   Genes: WP_008686147.1

17. Cobalt (Co+2) transport via diffusion (extracellular to periplasm) (COBALT2tex)
   Co2+ [extracellular space] <-> Co2+ [periplasm]
   Genes: WP_008686147.1

18. Copper (Cu+2) transport via diffusion (extracellular to periplasm) (CU2tex)
   Cu2+ [extracellular space] <-> Cu2+ [periplasm]
   Genes: WP_008686147.1

19. D-Alanine transport via diffusion (extracellular to periplasm) (DALAtex)
   D-Alanine [extracellular space] <-> D-Alanine [periplasm]

20. Decanoate transport via diffusion (extracellular to periplasm) (DCAtex)
   Decanoate (n-C10:0) [extracellular space] <-> Decanoate (n-C10:0) [periplasm]

21. D-lactate transport via diffusion (extracellular to periplasm) (D_LACtex)
   D-Lactate [extracellular space] <-> D-Lactate [periplasm]

22. Ethanol transport via diffusion (extracellular to periplasm) (ETOHtex)
   Ethanol [extracellular space] <-> Ethanol [periplasm]
   Genes: WP_008686147.1

23. Iron (II) transport via diffusion (extracellular to periplasm) (FE2tex)
   Fe2+ [extracellular space] <-> Fe2+ [periplasm]
   Genes: WP_008686147.1

24. Formate transport via diffusion (extracellular to periplasm) (FORtex)
   Formate [extracellular space] <-> Formate [periplasm]
   Genes: WP_008686147.1

25. Glycero-3-phosphoethanolamine transport via diffusion (extracellular to periplasm) (G3PEtex)
   Sn-Glycero-3-phosphoethanolamine [extracellular space] <-> Sn-Glycero-3-phosphoethanolamine [periplasm]

26. D-glucuronat transport via diffusion (extracellular to periplasm) (GLCURtex)
   D-Glucuronate [extracellular space] <-> D-Glucuronate [periplasm]
   Genes: WP_008686147.1

27. Glycerol transport via diffusion (extracellular to periplasm) (GLYCtex)
   Glycerol [extracellular space] <-> Glycerol [periplasm]
   Genes: WP_008686147.1

28. Glycine transport via diffusion (extracellular to periplasm) (GLYtex)
   Glycine [extracellular space] <-> Glycine [periplasm]

29. H2O transport via diffusion (extracellular to periplasm) (H2Otex)
   H2O [extracellular space] <-> H2O [periplasm]
   Genes: WP_008686147.1 or WP_062253282.1 (can also be spontaneous)

30. H2s transport via diffusion (extracellular to periplasm) (H2Stex)
   Hydrogen sulfide [extracellular space] <-> Hydrogen sulfide [periplasm]

31. Hydrogen transport via diffusion (extracellular to periplasm) (H2tex)
   H2 [extracellular space] <-> H2 [periplasm]
   Genes: WP_008686147.1

32. Proton transport via diffusion (extracellular to periplasm) (Htex)
   H+ [extracellular space] <-> H+ [periplasm]
   Genes: WP_008686147.1

33. Hypoxanthine transport via diffusion (extracellular to periplasm) (HYXNtex)
   Hypoxanthine [extracellular space] <-> Hypoxanthine [periplasm]
   Genes: WP_008686147.1

34. L-isoleucine transport via diffusion (extracellular to periplasm) (ILEtex)
   L-Isoleucine [extracellular space] <-> L-Isoleucine [periplasm]
   Genes: WP_008686147.1

35. Inositol transport via diffusion (extracellular to periplasm) (INSTtex)
   Myo-Inositol [extracellular space] <-> Myo-Inositol [periplasm]

36. Isethionate transport via diffusion (extracellular to periplasm) (ISETACtex)
   Isethionic acid [extracellular space] <-> Isethionic acid [periplasm]
   Genes: WP_008686147.1

37. Potassium transport via diffusion (extracellular to periplasm) (Ktex)
   Potassium [extracellular space] <-> Potassium [periplasm]
   Genes: WP_008686147.1

38. L-leucine transport via diffusion (extracellular to periplasm) (LEUtex)
   L-Leucine [extracellular space] <-> L-Leucine [periplasm]
   Genes: WP_008686147.1

39. L-lactate transport via diffusion (extracellular to periplasm) (L_LACtex)
   L-Lactate [extracellular space] <-> L-Lactate [periplasm]

40. L-lysine transport via diffusion (extracellular to periplasm) (LYStex)
   L-Lysine [extracellular space] <-> L-Lysine [periplasm]
   Genes: WP_008686147.1

41. Methanol transport via diffusion (extracellular to periplasm) (MEOHtex)
   Methanol [extracellular space] <-> Methanol [periplasm]
   Genes: WP_008686147.1

42. Magnesium (Mg+2) transport via diffusion (extracellular to periplasm) (MG2tex)
   Magnesium [extracellular space] <-> Magnesium [periplasm]
   Genes: WP_008686147.1

43. Manganese (Mn+2) transport via diffusion (extracellular to periplasm) (MNtex)
   Mn2+ [extracellular space] <-> Mn2+ [periplasm]
   Genes: WP_008686147.1

44. Sodium transport via diffusion (extracellular to periplasm) (NAtex)
   Sodium [extracellular space] <-> Sodium [periplasm]
   Genes: WP_008686147.1

45. Ammonia transport via diffusion (extracellular to periplasm) (NH4tex)
   Ammonium [extracellular space] <-> Ammonium [periplasm]
   Genes: WP_008686147.1 (can also be spontaneous)

46. Nickel transport via diffusion (extracellular to periplasm) (NI2tex)
   Nickel [extracellular space] <-> Nickel [periplasm]
   Genes: WP_008686147.1

47. Nitrite transport via diffusion (extracellular to periplasm) (NO2tex)
   Nitrite [extracellular space] <-> Nitrite [periplasm]
   Genes: WP_008686147.1

48. Nitrate transport via diffusion (extracellular to periplasm) (NO3tex)
   Nitrate [extracellular space] <-> Nitrate [periplasm]
   Genes: WP_008686147.1

49. Octanoate transport via diffusion (extracellular to periplasm) (OCTAtex)
   Octanoate (n-C8:0) [extracellular space] <-> Octanoate (n-C8:0) [periplasm]

50. Ornithine transport via diffusion (extracellular to periplasm) (ORNtex)
   Ornithine [extracellular space] <-> Ornithine [periplasm]

51. L-phenylalanine transport via diffusion (extracellular to periplasm) (PHEtex)
   L-Phenylalanine [extracellular space] <-> L-Phenylalanine [periplasm]

52. Phosphate transport via diffusion (extracellular to periplasm) (PItex)
   Phosphate [extracellular space] <-> Phosphate [periplasm]
   Genes: WP_008686147.1

53. Propionate transport via diffusion (PPAtex)
   Propionate (n-C3:0) [extracellular space] <-> Propionate (n-C3:0) [periplasm]
   Genes: WP_008686147.1

54. L-proline transport via diffusion (extracellular to periplasm) (PROtex)
   L-Proline [extracellular space] <-> L-Proline [periplasm]

55. Pyruvate transport via diffusion (extracellular to periplasm) (PYRtex)
   Pyruvate [extracellular space] <-> Pyruvate [periplasm]
   Genes: WP_008686147.1

56. Salmochelin SX via diffusion extracellular to periplasm (SALCHSXtex)
   Salmochelin-SX [extracellular space] <-> Salmochelin-SX [periplasm]

57. Shikimate transport via diffusion (extracellular to periplasm) (SKMtex)
   Shikimate [extracellular space] <-> Shikimate [periplasm]

58. Sulfite transport via diffusion (extracellular to periplasm) (SO3tex)
   Sulfite [extracellular space] <-> Sulfite [periplasm]
   Genes: WP_008686147.1

59. Sulfate transport via diffusion (extracellular to periplasm) (SO4tex)
   Sulfate [extracellular space] <-> Sulfate [periplasm]
   Genes: WP_008686147.1

60. Spermidine transport via diffusion (extracellular to periplasm) (SPMDtex)
   Spermidine [extracellular space] <-> Spermidine [periplasm]

61. Taurine transport via diffusion (extracellular to periplasm) (TAURtex)
   Taurine [extracellular space] <-> Taurine [periplasm]
   Genes: WP_008686147.1

62. L-threonine transport via diffusion (extracellular to periplasm) (THRtex)
   L-Threonine [extracellular space] <-> L-Threonine [periplasm]

63. L-tryptophan transport via diffusion (extracellular to periplasm) (TRPtex)
   L-Tryptophan [extracellular space] <-> L-Tryptophan [periplasm]

64. Thiosulfate transport via diffusion (extracellular to periplasm) (TSULtex)
   Thiosulfate [extracellular space] <-> Thiosulfate [periplasm]
   Genes: WP_008686147.1

65. L-valine transport via diffusion (extracellular to periplasm) (VALtex)
   L-Valine [extracellular space] <-> L-Valine [periplasm]
   Genes: WP_008686147.1

66. Zinc (Zn+2) transport via diffusion (extracellular to periplasm) (Zn2tex)
   Zinc [extracellular space] <-> Zinc [periplasm]
   Genes: WP_008686147.1